One subsystem of Gut microbiome atlas model msp_0470, a genome-scale metabolic model of unclassified Prevotellaceae (metagenomic species pangenome msp_0470): 28 reactions.
The model file names no subsystems; reactions are grouped by the subsystem or pathway that their identifiers have in BiGG, VMH, KEGG or MetaCyc, so a group may be only a fragment of its pathway.

1. Succinyl-CoA:glycine C-succinyl-transferase(decarboxylating), EC 2.3.1.29, 2.3.1.37
   CoA + L-2-Amino-acetoacetate → Acetyl-CoA + Glycine  (cytosol)

2. L-Serine:glyoxylate aminotransferase, EC 2.6.1.45
   Glyoxalate + L-Serine ⇌ Glycine + Hydroxypyruvate  (cytosol)

3. L-Threonine acetaldehyde-lyase, EC 4.1.2.5
   Glycine + Acetaldehyde → L-Threonine  (cytosol)

4. L-threonine ammonia-lyase, EC 4.3.1.19
   L-Threonine → NH3 + 2-Oxobutyrate  (cytosol)

5. L-Cystathionine Lysteine-lyase (deaminating), EC 4.4.1.1
   H2O + Cystathionine ⇌ NH3 + L-Cysteine + 2-Oxobutyrate  (cytosol)

6. 5,10-Methylenetetrahydrofolate:glycine hydroxymethyltransferase, EC 2.1.2.1
   H2O + Glycine + 5-10-Methylenetetrahydrofolate ⇌ L-Serine + Tetrahydrofolate  (cytosol)

7. L-serine ammonia-lyase, EC 4.2.1.13, 4.3.1.15, 4.3.1.17, 4.3.1.19
   L-Serine → NH3 + Pyruvate  (cytosol)

8. L-Serine hydro-lyase (adding indoleglycerol-phosphate), EC 4.2.1.20
   L-Serine + Indoleglycerol phosphate → H2O + L-Tryptophan + Glyceraldehyde3-phosphate  (cytosol)

9. CDPdiacylglycerol:L-serine 3-O-phosphatidyltransferase, EC 2.7.8.8
   L-Serine + CDP-diacylglycerol → CMP + H+ + ps_BS  (cytosol)

10. S-aminomethyldihydrolipoylprotein:(6S)-tetrahydrofolate, EC 2.1.2.10
   Tetrahydrofolate + S-Aminomethyldihydrolipoylprotein ⇌ NH3 + 5-10-Methylenetetrahydrofolate + Dihydrolipolprotein  (cytosol)

11. dihydrolipoylprotein:NAD+ oxidoreductase, EC 1.8.1.4
   NAD + Dihydrolipolprotein ⇌ NADH + H+ + Lipoylprotein  (cytosol)

12. glycine:lipoylprotein oxidoreductase (decarboxylating and, EC 1.4.4.2
   Glycine + H+ + Lipoylprotein → CO2 + S-Aminomethyldihydrolipoylprotein  (cytosol)

13. D-Glycerate:NADP+ 2-oxidoreductase, EC 1.1.1.26, 1.1.1.29, 1.1.1.81
   NADH + H+ + Hydroxypyruvate → NAD + Glycerate  (cytosol)

14. D-Glycerate:NADP+ 2-oxidoreductase, EC 1.1.1.79, 1.1.1.81
   NADPH + H+ + Hydroxypyruvate → NADP + Glycerate  (cytosol)

15. ATP:L-aspartate 4-phosphotransferase, EC 2.7.2.4
   ATP + L-Aspartate + H+ ⇌ ADP + 4-Phospho-L-aspartate  (cytosol)

16. L-Aspartate-4-semialdehyde:NADP+ oxidoreductase (phosphorylating), EC 1.2.1.11
   NADP + Phosphate + L-Aspartate4-semialdehyde ⇌ NADPH + 4-Phospho-L-aspartate  (cytosol)

17. L-O-Phosphoserine phosphohydrolase, EC 3.1.3.3
   H2O + phosphoserine → Phosphate + L-Serine + H+  (cytosol)

18. Sarcosine:oxygen oxidoreductase (demethylating), EC 1.5.3.1
   H2O + O2 + Sarcosine → H2O2 + Glycine + Formaldehyde  (cytosol)

19. L-Threonine:NAD+ oxidoreductase, EC 1.1.1.103
   NADH + H+ + L-2-Amino-acetoacetate → NAD + L-Threonine  (cytosol)

20. L-Homoserine:NAD+ oxidoreductase, EC 1.1.1.3
   NADH + H+ + L-Aspartate4-semialdehyde → NAD + L-Homoserine  (cytosol)

21. ATP:L-homoserine O-phosphotransferase, EC 2.7.1.39
   ATP + L-Homoserine → ADP + O-Phospho-L-homoserine  (cytosol)

22. O-Phospho-L-homoserine phospho-lyase (adding water), EC 4.2.3.1, 4.2.99.2
   H2O + O-Phospho-L-homoserine → Phosphate + H+ + L-Threonine  (cytosol)

23. L-Homoserine:NADP+ oxidoreductase, EC 1.1.1.3
   NADPH + H+ + L-Aspartate4-semialdehyde → NADP + L-Homoserine  (cytosol)

24. L-Allothreonine acetaldehyde-lyase, EC 4.1.2.5
   L-Allothreonine → Glycine + Acetaldehyde  (cytosol)

25. 3-Phospho-D-glycerate:NAD+ 2-oxidoreductase, EC 1.1.1.95
   NADH + H+ + 3-Phosphonooxypyruvate → NAD + 3-Phosphoglycerate  (cytosol)

26. 3-Phosphoserine:2-oxoglutarate aminotransferase, EC 2.6.1.52
   2-Oxoglutarate + phosphoserine ⇌ L-Glutamate + 3-Phosphonooxypyruvate  (cytosol)

27. L-2,4-diaminobutyrate:2-oxoglutarate 4-aminotransferase, EC 2.6.1.76
   L-Glutamate + L-Aspartate4-semialdehyde ⇌ 2-Oxoglutarate + L-2,4-Diaminobutyrate  (cytosol)

28. L-2,4-diaminobutanoate carboxy-lyase, EC 4.1.1.86
   H+ + L-2,4-Diaminobutyrate → CO2 + 1,3-Propanediamine  (cytosol)

Subsystem: Glycine, serine and threonine metabolism